Ubiquinone and other terpenoid-quinone biosynthesis - Methanothrix soehngenii
KEGG pathway mcj00130
Organism: Methanothrix soehngenii (Prokaryotes > Archaea > Methanobacteriota > Methanothrix)
Projected from a reference pathway through KEGG orthologs, so not all of it need apply to this organism.
Class: Metabolism > Metabolism of cofactors and vitamins

[Reactions]
* 4-Hydroxy-3-polyprenylbenzoate => 2-Polyprenylphenol. 2-Polyprenylphenol + CO2 <=> 4-Hydroxy-3-polyprenylbenzoate (R04985, EC 4.1.1.98). Catalysed by flavin prenyltransferase: MCON_3057.
* Phylloquinone => Phylloquinol. Phylloquinone + NADH + H+ <=> Phylloquinol + NAD+ (R03816, EC 1.6.5.2). Catalysed by NAD(P)H dehydrogenase (quinone): MCON_1129.
* Menaquinone => Menaquinol. Menaquinone + H+ + NADH <=> Menaquinol + NAD+ (R02964, EC 1.6.5.2). Catalysed by NAD(P)H dehydrogenase (quinone): MCON_1129.
